Kcnj6
Organism: Mus musculus (translated from human by orthology)
Evidence: text mining, prediction, high-throughput screens or automatic expansion of pathway diagrams; not curated as such by hand
Identifier: Q0VB45

Text-mined or predicted regulation:
- Transcription factors without a cited paper, each regulates transcription of Kcnj6: Bcl11a, Hdac2, Nanog, Yy1 [ENCODE-distal]; Ctcf [ENCODE-proximal, PAZAR, DoRothEA confidence D]; E2f1, Egr1, Esr1, Foxa1, Gata2, Hnf4a, Sox2, Stat1, Tfap2c, Znf263 [PAZAR, DoRothEA confidence D]; Gata3 [JASPAR, PAZAR, DoRothEA confidence C]; Myod1, Pax8 [ReMap, DoRothEA confidence D]; Rad21 [ENCODE-distal, ENCODE-proximal]